(R)-pantothenate biosynthesis in Exiguobacterium sp. AT1b

Class: Cofactor biosynthesis. Proteins placed by automatic annotation (unreviewed entries).

Sub-pathway: (R)-pantoate from 3-methyl-2-oxobutanoate
Step 2 of 2: 2-dehydropantoate 2-reductase (EC 1.1.1.169). Genes: EAT1b_2828 (C4L5T6)
  (R)-pantoate + NADP(+) = 2-dehydropantoate + NADPH + H(+) [RHEA:16233]
